Protein homeostasis > ubiquitin-proteasome system > ubiquitin-fold protein conjugation > Cullin-based ubiquitylation complexes > SKP1-CUL1-FBX (SCF) E3 ubiquitin ligase complexes > F-BOX substrate adaptor activities > substrate adaptor (EDL)
Zoysia japonica ssp. nagirizaki, MapMan bin assignment (PLAZA 5.0)

Identifier: 19.2.2.8.1.4.2
Parent bin: Protein homeostasis > ubiquitin-proteasome system > ubiquitin-fold protein conjugation > Cullin-based ubiquitylation complexes > SKP1-CUL1-FBX (SCF) E3 ubiquitin ligase complexes > F-BOX substrate adaptor activities

Genes assigned to this bin (2):
- Zjn_sc00001.1.g04710.1.sm.mkhc
- Zjn_sc00040.1.g02660.1.am.mk
